RNA processing > RNA homeostasis > Exon Junction complex (EJC) > peripheral components
Oryza sativa Japonica Group, MapMan bin assignment (MapMan store resource 541)

Identifier: 16.4.5.2
Parent bin: RNA processing > RNA homeostasis > Exon Junction complex (EJC)
Child terms with annotated genes: RNA processing > RNA homeostasis > Exon Junction complex (EJC) > peripheral components > component RNPS1 (2); RNA processing > RNA homeostasis > Exon Junction complex (EJC) > peripheral components > component PYM (1); RNA processing > RNA homeostasis > Exon Junction complex (EJC) > peripheral components > component ACINUS (2); RNA processing > RNA homeostasis > Exon Junction complex (EJC) > peripheral components > component PININ (1)

RNA processing > RNA homeostasis > Exon Junction complex (EJC) > peripheral components > component RNPS1 (2):
LOC4325394, LOC4337561

RNA processing > RNA homeostasis > Exon Junction complex (EJC) > peripheral components > component PYM (1):
- LOC4332324 (partner of Y14 and mago)

RNA processing > RNA homeostasis > Exon Junction complex (EJC) > peripheral components > component ACINUS (2):
LOC4332988 LOC4343967

RNA processing > RNA homeostasis > Exon Junction complex (EJC) > peripheral components > component PININ (1):
- LOC4333834 (uncharacterized LOC4333834)
